A KEGG organism pathway
Organism: Fulvivirga ulvae (Prokaryotes > Bacteria > Bacteroidota > Fulvivirga)
Derived from the reference map by orthology, which does not show that the pathway is active here.

Reaction sequence 1
1. UDP-glucose => UDP-glucuronate. UDP-glucose + H2O + 2 NAD+ <=> UDP-glucuronate + 2 NADH + 2 H+ (R00286, EC 1.1.1.22). Catalysed by UDPglucose 6-dehydrogenase: LVD17_07875.
2. UDP-glucuronate <=> UDP-D-galacturonate (R01385, EC 5.1.3.6). Catalysed by UDP-glucuronate 4-epimerase: LVD17_10840.

Further reactions
- D-Glucuronate <=> L-Gulonate. L-Gulonate + NADP+ <=> D-Glucuronate + NADPH + H+ (R01481, EC 1.1.1.2). Catalysed by alcohol dehydrogenase (NADP+): LVD17_10090.
- D-Glucuronolactone <=> D-Glucarate. D-Glucuronolactone + NAD+ + 2 H2O <=> D-Glucarate + NADH + H+ (R02957, EC 1.2.1.3). Catalysed by aldehyde dehydrogenase (NAD+): LVD17_09690.
- 2,5-Dioxopentanoate <=> 2-Oxoglutarate. 2,5-Dioxopentanoate + NADP+ + H2O <=> 2-Oxoglutarate + NADPH + H+ (R00264, EC 1.2.1.26, 1.2.1.3). Catalysed by aldehyde dehydrogenase (NAD+): LVD17_09690; 2,5-dioxopentanoate dehydrogenase: LVD17_17535.

The pathway described above: Ascorbate and aldarate metabolism - Fulvivirga ulvae
KEGG pathway fua00053
Class: Metabolism > Carbohydrate metabolism

Modules complete in this genome
- UDP-GlcA/GalA biosynthesis, UDP-Glc => UDP-GlcA => UDP-GalA (M00999)
